Regulon: glysoja_027250 targets
Species: Glycine soja
Database: PlantRegMap
Method: promoter scan with the factor's binding motif, no further support

Genes with the motif in their promoter (231):
glysoja_024165, glysoja_024162, glysoja_047488, glysoja_008157, glysoja_001919, glysoja_029747, glysoja_032738, glysoja_032560, glysoja_034786, glysoja_034620, glysoja_016865, glysoja_000942, glysoja_035171, glysoja_031368, glysoja_034155, glysoja_018691, glysoja_032792, glysoja_025018, glysoja_022321, glysoja_030618, glysoja_047530, glysoja_002065, glysoja_023547, glysoja_019367, glysoja_032959,
glysoja_021286, glysoja_013455, glysoja_018084, glysoja_033046, glysoja_040930, glysoja_018319, glysoja_045502, glysoja_044447, glysoja_035152, glysoja_012100, glysoja_012776, glysoja_029337, glysoja_004086, glysoja_003591, glysoja_047215, glysoja_044287, glysoja_043300, glysoja_047515, glysoja_021728, glysoja_012047, glysoja_046157, glysoja_049642, glysoja_041972, glysoja_003265, glysoja_015126,
glysoja_028975, glysoja_043973, glysoja_037877, glysoja_009224, glysoja_000177, glysoja_046285, glysoja_034623, glysoja_038710, glysoja_015373, glysoja_047926, glysoja_033890, glysoja_035945, glysoja_015531, glysoja_017728, glysoja_050129, glysoja_038220, glysoja_033794, glysoja_032833, glysoja_033582, glysoja_037441, glysoja_009945, glysoja_003457, glysoja_041203, glysoja_019195, glysoja_048940,
glysoja_021059, glysoja_026730, glysoja_037051, glysoja_023268, glysoja_035867, glysoja_003708, glysoja_024553, glysoja_007880, glysoja_045464, glysoja_046484, glysoja_018167, glysoja_011645, glysoja_036637, glysoja_026371, glysoja_049104, glysoja_048782, glysoja_009281, glysoja_001523, glysoja_013974, glysoja_017122, glysoja_046949, glysoja_022518, glysoja_045010, glysoja_040473, glysoja_047365,
glysoja_025805, glysoja_017580, glysoja_028931, glysoja_040397, glysoja_039818, glysoja_027562, glysoja_014997, glysoja_023629, glysoja_013448, glysoja_009954, glysoja_038424, glysoja_023898, glysoja_028528, glysoja_038702, glysoja_042939, glysoja_014256, glysoja_036994, glysoja_047090, glysoja_015006, glysoja_046328, glysoja_047977, glysoja_018983, glysoja_006454, glysoja_041229, glysoja_011482,
glysoja_016956, glysoja_031423, glysoja_016447, glysoja_042404, glysoja_046392, glysoja_032894, glysoja_038304, glysoja_029611, glysoja_028952, glysoja_049343, glysoja_049140, glysoja_004583, glysoja_024716, glysoja_000848, glysoja_018298, glysoja_050079, glysoja_021780, glysoja_042667, glysoja_024925, glysoja_006496, glysoja_044915, glysoja_024615, glysoja_025189, glysoja_000721, glysoja_036124,
glysoja_039734, glysoja_047999, glysoja_030001, glysoja_038009, glysoja_037697, glysoja_043888, glysoja_022058, glysoja_022628, glysoja_043125, glysoja_031946, glysoja_008836, glysoja_006557, glysoja_033042, glysoja_034402, glysoja_033534, glysoja_015805, glysoja_048937, glysoja_033910, glysoja_047930, glysoja_019057, glysoja_040667, glysoja_022602, glysoja_029483, glysoja_035342, glysoja_004518,
glysoja_004389, glysoja_037781, glysoja_047174, glysoja_000759, glysoja_005455, glysoja_045303, glysoja_012937, glysoja_015668, glysoja_045908, glysoja_024468, glysoja_003656, glysoja_044445, glysoja_032857, glysoja_033895, glysoja_012513, glysoja_042740, glysoja_015192, glysoja_048588, glysoja_039201, glysoja_009625, glysoja_026358, glysoja_017723, glysoja_023906, glysoja_024767, glysoja_037491,
glysoja_038876, glysoja_029034, glysoja_041505, glysoja_047873, glysoja_032317, glysoja_012670, glysoja_050199, glysoja_028697, glysoja_014744, glysoja_026786, glysoja_004390, glysoja_035524, glysoja_028112, glysoja_017948, glysoja_031497, glysoja_044049, glysoja_018292, glysoja_042490, glysoja_030937, glysoja_031455, glysoja_003746, glysoja_019733, glysoja_006532, glysoja_013641, glysoja_038219,
glysoja_036334, glysoja_013621, glysoja_039591, glysoja_000837, glysoja_003321, glysoja_001943
